Organism: Aquilegia oxysepala
Source: MapMan bin assignment (PLAZA 5.0)

Genes assigned to this bin (1):
- Aqoxy7G01890

MapMan bin: Cell cycle organisation > cytokinesis > phragmoplast disassembly > Katanin ATP-dependent microtubule severing complex > catalytic component
Identifier: 13.4.4.2.1
Parent bin: Cell cycle organisation > cytokinesis > phragmoplast disassembly > Katanin ATP-dependent microtubule severing complex
